Organism: Aspergillus welwitschiae. Proteins placed by automatic annotation (unreviewed entries).

Member: molybdopterin synthase (EC 2.8.1.12). Genes: cnxH (BDQ94DRAFT_150250, A0A3F3PS66)
  2 [molybdopterin-synthase sulfur-carrier protein]-C-terminal-Gly-aminoethanethioate + cyclic pyranopterin phosphate + H2O = molybdopterin + 2 [molybdopterin-synthase sulfur-carrier protein]-C-terminal Gly-Gly + 2 H(+) [RHEA:26333]
Member: molybdopterin molybdotransferase (EC 2.10.1.1); molybdopterin adenylyltransferase (EC 2.7.7.75). Genes: BDQ94DRAFT_175230 (A0A3F3PLX7)
  adenylyl-molybdopterin + molybdate = Mo-molybdopterin + AMP + H(+) [RHEA:35047]
  molybdopterin + ATP + H(+) = adenylyl-molybdopterin + diphosphate [RHEA:31331]
Member: molybdopterin-synthase adenylyltransferase (EC 2.7.7.80); molybdopterin synthase sulfurtransferase (EC 2.8.1.11). Genes: uba4 (BDQ94DRAFT_135479, A0A3F3QH91)
  [molybdopterin-synthase sulfur-carrier protein]-C-terminal Gly-Gly + ATP + H(+) = [molybdopterin-synthase sulfur-carrier protein]-C-terminal Gly-Gly-AMP + diphosphate [RHEA:43616]
  [molybdopterin-synthase sulfur-carrier protein]-C-terminal Gly-Gly-AMP + S-sulfanyl-L-cysteinyl-[cysteine desulfurase] + AH2 = [molybdopterin-synthase sulfur-carrier protein]-C-terminal-Gly-aminoethanethioate + L-cysteinyl-[cysteine desulfurase] + A + AMP + 2 H(+) [RHEA:48612]
Member: cyclic pyranopterin monophosphate synthase (EC 4.6.1.17). Genes: BDQ94DRAFT_42740 (A0A3F3Q029)
  (8S)-3',8-cyclo-7,8-dihydroguanosine 5'-triphosphate = cyclic pyranopterin phosphate + diphosphate [RHEA:49580]
Member: cyclic pyranopterin monophosphate synthase (EC 4.6.1.17); GTP 3',8-cyclase (EC 4.1.99.22). Genes: BDQ94DRAFT_185209 (A0A3F3PJN3)
  (8S)-3',8-cyclo-7,8-dihydroguanosine 5'-triphosphate = cyclic pyranopterin phosphate + diphosphate [RHEA:49580]
  GTP + AH2 + S-adenosyl-L-methionine = (8S)-3',8-cyclo-7,8-dihydroguanosine 5'-triphosphate + 5'-deoxyadenosine + L-methionine + A + H(+) [RHEA:49576]
Other members. Genes: cnxG (BDQ94DRAFT_139259, A0A3F3Q9F1)

Pathway: molybdopterin biosynthesis (cofactor biosynthesis) in Aspergillus welwitschiae.
